Coenzyme A biosynthesis in Prevotella pectinovora

Class: Cofactor biosynthesis. Proteins placed by automatic annotation (unreviewed entries).

Sub-pathway: CoA from (R)-pantothenate
Step 1 of 5: pantothenate kinase (EC 2.7.1.33). Genes: coaX (ST44_01470, A0A0D0J2H9)
  (R)-pantothenate + ATP = (R)-4'-phosphopantothenate + ADP + H(+) [RHEA:16373]
Step 3 of 5: phosphopantothenoylcysteine decarboxylase (EC 4.1.1.36); phosphopantothenate--cysteine ligase (CTP) (EC 6.3.2.5). Genes: coaBC (ST44_09130, A0A0D0IUT5)
  N-[(R)-4-phosphopantothenoyl]-L-cysteine + H(+) = (R)-4'-phosphopantetheine + CO2 [RHEA:16793]
  (R)-4'-phosphopantothenate + L-cysteine + CTP = N-[(R)-4-phosphopantothenoyl]-L-cysteine + CMP + diphosphate + H(+) [RHEA:19397]
Step 4 of 5: pantetheine-phosphate adenylyltransferase (EC 2.7.7.3). Genes: coaD (ST44_09955, A0A0D0I437)
  (R)-4'-phosphopantetheine + ATP + H(+) = 3'-dephospho-CoA + diphosphate [RHEA:19801]
Step 5 of 5: dephospho-CoA kinase (EC 2.7.1.24). Genes: coaE (ST44_01665, A0A0D0I835)
  3'-dephospho-CoA + ATP = ADP + CoA + H(+) [RHEA:18245]
